MapMan bin: Nutrient uptake > metal homeostasis > iron > iron storage > iron transporter (VIT)
Species: Oryza sativa ssp. japonica
Database: MapMan bin assignment (PLAZA 5.0)
Identifier: 25.4.2.4.3
Parent bin: Nutrient uptake > metal homeostasis > iron > iron storage

Genes assigned to this bin (2):
- LOC4336075 (vacuolar iron transporter 1.1-like)
- LOC4346978 (vacuolar iron transporter 1.2-like)
